Galactose metabolism in Bifidobacterium adolescentis ERR2230053
Subsystem of AGORA2 Bifidobacterium adolescentis ERR2230053, a genome-scale metabolic model of Bifidobacterium adolescentis ERR2230053, version 2.01. It holds 6 reactions and 20 genes.

1. b-galactosidase (LACZ), EC 3.2.1.23
   H2O + Lactose -> D-Galactose + D-glucose  (cytosol)
   Genes: ERR2230053.contigs.RAST.CDS.2477 or ERR2230053.contigs.RAST.CDS.383 or ERR2230053.contigs.RAST.CDS.1618 or ERR2230053.contigs.RAST.CDS.1650 or ERR2230053.contigs.RAST.CDS.1700 or ERR2230053.contigs.RAST.CDS.211 or ERR2230053.contigs.RAST.CDS.1590 or ERR2230053.contigs.RAST.CDS.541 or ERR2230053.contigs.RAST.CDS.2051 or ERR2230053.contigs.RAST.CDS.3018 or ERR2230053.contigs.RAST.CDS.1739 or ERR2230053.contigs.RAST.CDS.1918
   MetaNetX MNXR93705

2. Galactokinase (GALK), EC 2.7.1.6
   ATP + D-Galactose -> ADP + D-galactopyranose 1-phosphate + H+  (cytosol)
   Genes: ERR2230053.contigs.RAST.CDS.1864
   MetaNetX MNXR32659

3. Galactose-1-Phosphate Uridylyltransferase (GALT), EC 2.7.7.10, 2.7.7.64
   D-galactopyranose 1-phosphate + H+ + UTP <-> Diphosphate + UDP-D-galactose(2-)  (cytosol)
   Genes: ERR2230053.contigs.RAST.CDS.1865
   Rhea 14212; KEGG R00502; MetaNetX MNXR100014

4. UDPglucose 4-Epimerase (UDPG4E), EC 5.1.3.2
   UDPglucose <-> UDP-D-galactose(2-)  (cytosol)
   Genes: ERR2230053.contigs.RAST.CDS.1108 or ERR2230053.contigs.RAST.CDS.1345 or ERR2230053.contigs.RAST.CDS.3060
   KEGG R00291; MetaNetX MNXR105057

5. UDPglucose-Hexose-1-Phosphate Uridylyltransferase (UGLT), EC 2.7.7.12
   D-galactopyranose 1-phosphate + UDPglucose <-> D-Glucose 1-phosphate + UDP-D-galactose(2-)  (cytosol)
   KEGG R00955; MetaNetX MNXR105090

6. UTP-Glucose-1-Phosphate Uridylyltransferase (GALU), EC 2.7.7.9
   D-Glucose 1-phosphate + H+ + UTP <-> Diphosphate + UDPglucose  (cytosol)
   Genes: ERR2230053.contigs.RAST.CDS.2267 or ERR2230053.contigs.RAST.CDS.1183 or ERR2230053.contigs.RAST.CDS.143
   MetaNetX MNXR69105

Genes: ERR2230053.contigs.RAST.CDS.1864, ERR2230053.contigs.RAST.CDS.1865, ERR2230053.contigs.RAST.CDS.2267, ERR2230053.contigs.RAST.CDS.1183, ERR2230053.contigs.RAST.CDS.143, ERR2230053.contigs.RAST.CDS.2477, ERR2230053.contigs.RAST.CDS.383, ERR2230053.contigs.RAST.CDS.1618, ERR2230053.contigs.RAST.CDS.1650, ERR2230053.contigs.RAST.CDS.1700, ERR2230053.contigs.RAST.CDS.211, ERR2230053.contigs.RAST.CDS.1590, ERR2230053.contigs.RAST.CDS.541, ERR2230053.contigs.RAST.CDS.2051, ERR2230053.contigs.RAST.CDS.3018, ERR2230053.contigs.RAST.CDS.1739, ERR2230053.contigs.RAST.CDS.1918, ERR2230053.contigs.RAST.CDS.1108, ERR2230053.contigs.RAST.CDS.1345, ERR2230053.contigs.RAST.CDS.3060